# Riboflavin metabolism - Numenius arquata (Eurasian curlew)
KEGG pathway narq00740
Organism: Numenius arquata (Eurasian curlew) (Eukaryotes > Animals > Birds > other Neoaves)
Derived from the reference map by orthology, which does not show that the pathway is active here.
Only part of this genome's gene assignments is listed here.
Class: Metabolism > Metabolism of cofactors and vitamins

Reactions
- FMN => FAD. ATP + FMN <=> Diphosphate + FAD (R00161, EC 2.7.7.2). Catalysed by FAD synthetase: FLAD1 (141475965).
- FMN => Riboflavin. FMN + H2O <=> Riboflavin + Orthophosphate (R00548, EC 3.1.3.2). Catalysed by tartrate-resistant acid phosphatase type 5: ACP5 (141478545).
- FAD => FMN. FAD + H2O <=> AMP + FMN (R00160, EC 3.6.1.9). Catalysed by ectonucleotide pyrophosphatase/phosphodiesterase family member 1/3: ENPP1 (141462564), ENPP3 (141462576).
